Organism: Oryza sativa ssp. japonica
Source: MapMan bin assignment (PLAZA 5.0)

Genes assigned to this bin (1):
- LOC4329409 (DNA repair protein RAD50)

MapMan bin: Cell cycle organisation > mitosis and meiosis > meiotic recombination > meiotic double strand break processing > MRE11-RAD50-NBS1 (MRN) complex > component RAD50
Identifier: 13.3.5.3.1.2
Parent bin: Cell cycle organisation > mitosis and meiosis > meiotic recombination > meiotic double strand break processing > MRE11-RAD50-NBS1 (MRN) complex
